# Pentose phosphate pathway - Sulfolobus sp. E11-6
KEGG pathway sulo00030
Organism: Sulfolobus sp. E11-6 (Prokaryotes > Archaea > Thermoproteota > Sulfolobus)
The steps and any description are KEGG's general ones. This genome's genes are matched to them by orthology.
Class: Metabolism > Carbohydrate metabolism

Semi-phosphorylative Entner-Doudoroff pathway, gluconate/galactonate => glycerate-3P (module M00633, complete in this genome)
1. D-Gluconic acid => 2-Dehydro-3-deoxy-D-gluconate. D-Gluconic acid <=> 2-Dehydro-3-deoxy-D-gluconate + H2O (R01538, EC 4.2.1.140). Catalysed by gluconate/galactonate dehydratase: GFS33_03585.
2. 2-Dehydro-3-deoxy-D-gluconate => 2-Dehydro-3-deoxy-6-phospho-D-gluconate. ATP + 2-Dehydro-3-deoxy-D-gluconate <=> ADP + 2-Dehydro-3-deoxy-6-phospho-D-gluconate (R01541, EC 2.7.1.178). Catalysed by 2-dehydro-3-deoxyglucono/galactono-kinase: GFS33_03595.
3. 2-Dehydro-3-deoxy-6-phospho-D-gluconate <=> D-Glyceraldehyde 3-phosphate + Pyruvate (R05605, EC 4.1.2.55). Catalysed by 2-dehydro-3-deoxy-phosphogluconate/2-dehydro-3-deoxy-6-phosphogalactonate aldolase: GFS33_03590.
4. New starting compound: D-Galactonate => 2-Dehydro-3-deoxy-D-galactonate. D-Galactonate <=> 2-Dehydro-3-deoxy-D-galactonate + H2O (R03033, EC 4.2.1.140). Catalysed by gluconate/galactonate dehydratase: GFS33_03585.
5. 2-Dehydro-3-deoxy-D-galactonate => 2-Dehydro-3-deoxy-6-phospho-D-galactonate. ATP + 2-Dehydro-3-deoxy-D-galactonate <=> ADP + 2-Dehydro-3-deoxy-6-phospho-D-galactonate (R03387, EC 2.7.1.178). Catalysed by 2-dehydro-3-deoxyglucono/galactono-kinase: GFS33_03595.
6. 2-Dehydro-3-deoxy-6-phospho-D-galactonate => D-Glyceraldehyde 3-phosphate. 2-Dehydro-3-deoxy-6-phospho-D-galactonate <=> Pyruvate + D-Glyceraldehyde 3-phosphate (R01064, EC 4.1.2.55). Catalysed by 2-dehydro-3-deoxy-phosphogluconate/2-dehydro-3-deoxy-6-phosphogalactonate aldolase: GFS33_03590.
7. D-Glyceraldehyde 3-phosphate => 3-Phospho-D-glycerate. D-Glyceraldehyde 3-phosphate + NADP+ + H2O <=> 3-Phospho-D-glycerate + NADPH + H+ (R01058, EC 1.2.1.90). Catalysed by glyceraldehyde-3-phosphate dehydrogenase [NAD(P)+]: GFS33_03600. Alternatively: D-Glyceraldehyde 3-phosphate + NAD+ + H2O <=> 3-Phospho-D-glycerate + NADH + H+ (R10860, EC 1.2.1.90). Catalysed by glyceraldehyde-3-phosphate dehydrogenase [NAD(P)+]: GFS33_03600.

Non-phosphorylative Entner-Doudoroff pathway, gluconate/galactonate => glycerate (module M00309, complete in this genome)
1. D-Gluconic acid => 2-Dehydro-3-deoxy-D-gluconate. Reaction R01538 (GFS33_03585), as in step 1 of module M00633.
2. 2-Dehydro-3-deoxy-D-gluconate <=> D-Glyceraldehyde + Pyruvate (R08570, EC 4.1.2.55). Catalysed by 2-dehydro-3-deoxy-phosphogluconate/2-dehydro-3-deoxy-6-phosphogalactonate aldolase: GFS33_03590.
3. New starting compound: D-Galactonate => 2-Dehydro-3-deoxy-D-galactonate. Reaction R03033 (GFS33_03585), as in step 4 of module M00633.
4. 2-Dehydro-3-deoxy-D-galactonate => D-Glyceraldehyde + Pyruvate. 2-Dehydro-3-deoxy-D-galactonate <=> Pyruvate + D-Glyceraldehyde (R10616, EC 4.1.2.55). Catalysed by 2-dehydro-3-deoxy-phosphogluconate/2-dehydro-3-deoxy-6-phosphogalactonate aldolase: GFS33_03590.
5. D-Glyceraldehyde => D-Glycerate. D-Glyceraldehyde + H2O + Acceptor <=> D-Glycerate + Reduced acceptor (R10324, EC 1.2.99.8). Catalysed by glyceraldehyde dehydrogenase large subunit: GFS33_06065; glyceraldehyde dehydrogenase medium subunit: GFS33_06075; glyceraldehyde dehydrogenase small subunit: GFS33_06070.

Pentose phosphate pathway, archaea, fructose-6P => ribose-5P (module M00580, complete in this genome)
1. D-Fructose 6-phosphate <=> D-arabino-Hex-3-ulose 6-phosphate. D-arabino-Hex-3-ulose 6-phosphate <=> D-Fructose 6-phosphate (R05339, EC 5.3.1.27). Catalysed by 6-phospho-3-hexuloisomerase: hxlB (GFS33_02695).
2. D-arabino-Hex-3-ulose 6-phosphate <=> D-Ribulose 5-phosphate. D-Ribulose 5-phosphate + Formaldehyde <=> D-arabino-Hex-3-ulose 6-phosphate (R05338, EC 4.1.2.43). Catalysed by 3-hexulose-6-phosphate synthase: GFS33_02415.
3. D-Ribulose 5-phosphate <=> D-Ribose 5-phosphate. D-Ribose 5-phosphate <=> D-Ribulose 5-phosphate (R01056, EC 5.3.1.6). Catalysed by ribose 5-phosphate isomerase A: rpiA (GFS33_12405).

Pentose phosphate pathway, non-oxidative phase, fructose-6P => ribose-5P (module M00007, partly present)
1. D-Fructose 6-phosphate + D-Glyceraldehyde 3-phosphate <=> D-Erythrose 4-phosphate + D-Xylulose 5-phosphate (R01067, EC 2.2.1.1). Catalysed by transketolase: GFS33_01895, GFS33_01900.
2. D-Erythrose 4-phosphate + D-Fructose 6-phosphate <=> Sedoheptulose 7-phosphate + D-Glyceraldehyde 3-phosphate. Reaction R08575. No gene is listed for this step.
3. Sedoheptulose 7-phosphate + D-Glyceraldehyde 3-phosphate <=> D-Ribose 5-phosphate + D-Xylulose 5-phosphate (R01641, EC 2.2.1.1). Catalysed by transketolase: GFS33_01895, GFS33_01900.
4. D-Xylulose 5-phosphate <=> D-Ribulose 5-phosphate. Reaction R01529. No gene is listed for this step.
5. D-Ribulose 5-phosphate <=> D-Ribose 5-phosphate. Reaction R01056 (rpiA), as in step 3 of module M00580.

Further reactions
D-Fructose 6-phosphate <=> alpha-D-Glucose 6-phosphate. alpha-D-Glucose 6-phosphate <=> D-Fructose 6-phosphate (R13199, EC 5.3.1.9). Catalysed by glucose/mannose-6-phosphate isomerase: GFS33_09220.
alpha-D-Glucose 6-phosphate <=> beta-D-Glucose 6-phosphate (R02739, EC 5.3.1.9). Catalysed by glucose/mannose-6-phosphate isomerase: GFS33_09220.
D-Fructose 1,6-bisphosphate <=> D-Glyceraldehyde 3-phosphate. D-Fructose 1,6-bisphosphate <=> Glycerone phosphate + D-Glyceraldehyde 3-phosphate (R01068, EC 4.1.2.13). Catalysed by fructose 1,6-bisphosphate aldolase/phosphatase: GFS33_01975; fructose-bisphosphate aldolase, class I: GFS33_03465.
D-Ribose 5-phosphate <=> 5-Phospho-alpha-D-ribose 1-diphosphate. ATP + D-Ribose 5-phosphate <=> AMP + 5-Phospho-alpha-D-ribose 1-diphosphate (R01049, EC 2.7.6.1). Catalysed by ribose-phosphate pyrophosphokinase: prs (GFS33_12115).
D-Fructose 1,6-bisphosphate => D-Fructose 6-phosphate. D-Fructose 1,6-bisphosphate + H2O <=> D-Fructose 6-phosphate + Orthophosphate (R00762, EC 3.1.3.11). Catalysed by fructose 1,6-bisphosphate aldolase/phosphatase: GFS33_01975.
alpha-D-Glucose 6-phosphate <=> beta-D-Fructose 6-phosphate (R02740, EC 5.3.1.9). Catalysed by glucose/mannose-6-phosphate isomerase: GFS33_09220.
D-Glycerate => 2-Phospho-D-glycerate. D-Glycerate + ATP <=> 2-Phospho-D-glycerate + ADP (R08572, EC 2.7.1.165). Catalysed by glycerate 2-kinase: GFS33_00195.
D-Ribose <=> D-Ribose 5-phosphate. ATP + D-Ribose <=> ADP + D-Ribose 5-phosphate (R01051, EC 2.7.1.15). Catalysed by ribokinase: rbsK (GFS33_03340), GFS33_08490.
alpha-D-Ribose 1-phosphate <=> D-Ribose 5-phosphate (R01057, EC 5.4.2.2). Catalysed by phosphomannomutase / phosphoglucomutase: glmM (GFS33_02395).
beta-D-Glucose <=> D-Glucono-1,5-lactone. beta-D-Glucose + NAD+ <=> D-Glucono-1,5-lactone + NADH + H+ (R01520, EC 1.1.1.47). Catalysed by glucose 1-dehydrogenase: GFS33_05945.
beta-D-Glucose <=> D-Glucono-1,5-lactone. beta-D-Glucose + NADP+ <=> D-Glucono-1,5-lactone + NADPH + H+ (R01521, EC 1.1.1.47). Catalysed by glucose 1-dehydrogenase: GFS33_05945.
Deoxyribose <=> 2-Deoxy-D-ribose 5-phosphate. 2-Deoxy-D-ribose 5-phosphate + ADP <=> Deoxyribose + ATP (R02750, EC 2.7.1.15). Catalysed by ribokinase: rbsK, GFS33_08490.
D-Glucose => D-Glucono-1,5-lactone. D-Glucose + NADP+ <=> D-Glucono-1,5-lactone + NADPH + H+ (R07147, EC 1.1.1.359). Catalysed by aldose 1-dehydrogenase [NAD(P)+]: GFS33_03555, GFS33_04540.

Modules complete in this genome
Non-phosphorylative Entner-Doudoroff pathway, gluconate/galactonate => glycerate (M00309)
PRPP biosynthesis, ribose-5P => PRPP (M00005)
Semi-phosphorylative Entner-Doudoroff pathway, gluconate/galactonate => glycerate-3P (M00633)
Pentose phosphate pathway, archaea, fructose-6P => ribose-5P (M00580)
